Sulfur metabolism - Sinocyclocheilus rhinocerous
KEGG pathway srx00920
Organism: Sinocyclocheilus rhinocerous (Eukaryotes > Animals > Fishes > Cypriniformes)
Derived from the reference map by orthology, which does not show that the pathway is active here.
Class: Metabolism > Energy metabolism

Reactions
Sulfate <=> Adenylyl sulfate. ATP + Sulfate <=> Diphosphate + Adenylyl sulfate (R00529, EC 2.7.7.4). Catalysed by 3'-phosphoadenosine 5'-phosphosulfate synthase: 107706845, 107715960, 107724695, 107729340, 107744767, 107753426.
Adenylyl sulfate => 3'-Phosphoadenylyl sulfate. ATP + Adenylyl sulfate <=> ADP + 3'-Phosphoadenylyl sulfate (R00509, EC 2.7.1.25). Catalysed by 3'-phosphoadenosine 5'-phosphosulfate synthase: 107706845, 107715960, 107724695, 107729340, 107744767, 107753426.
3'-Phosphoadenylyl sulfate => Adenylyl sulfate. 3'-Phosphoadenylyl sulfate + H2O <=> Adenylyl sulfate + Orthophosphate (R00508, EC 3.1.3.7). Catalysed by 3'(2'), 5'-bisphosphate nucleotidase: bpnt1 (107712426), 107729073; Golgi-resident PAP phosphatase: bpnt2 (107719309), 107741594.
Sulfite => Sulfate. Sulfite + Oxygen + H2O <=> Sulfate + Hydrogen peroxide (R00533, EC 1.8.3.1). Catalysed by sulfite oxidase: suox (107737358).
Hydrogen sulfide => S-Sulfanylglutathione. Hydrogen sulfide + Glutathione + Quinone <=> S-Sulfanylglutathione + Hydroquinone (R11929, EC 1.8.5.8). Catalysed by eukaryotic sulfide quinone oxidoreductase: 107712522, 107739076.
S-Sulfanylglutathione => Sulfite. S-Sulfanylglutathione + Oxygen + H2O <=> Glutathione + Sulfite (R08678, EC 1.13.11.18). Catalysed by sulfur dioxygenase: ethe1 (107724764).
Methanethiol => Hydrogen sulfide. Methanethiol + Oxygen + H2O <=> Hydrogen sulfide + Formaldehyde + Hydrogen peroxide (R01851, EC 1.8.3.4). Catalysed by methanethiol oxidase: selenbp1 (107705341), 107756026.
Thiosulfate => Sulfite. Thiosulfate + Cyanide ion <=> Sulfite + Thiocyanate (R01931, EC 2.8.1.1). Catalysed by thiosulfate/3-mercaptopyruvate sulfurtransferase: mpst (107748814).
